Pathway: Histidine metabolism - Actinomyces slackii
KEGG pathway asla00340
Organism: Actinomyces slackii (Prokaryotes > Bacteria > Actinomycetota > Actinomyces)
Genes are placed on KEGG's reference pathway by orthology. The organism may not use every step.
Class: Metabolism > Amino acid metabolism

Histidine biosynthesis, PRPP => histidine (module M00026, complete in this genome)
Step 1: 5-Phospho-alpha-D-ribose 1-diphosphate <=> 1-(5-Phospho-D-ribosyl)-ATP. 1-(5-Phospho-D-ribosyl)-ATP + Diphosphate <=> ATP + 5-Phospho-alpha-D-ribose 1-diphosphate (R01071, EC 2.4.2.17). Catalysed by ATP phosphoribosyltransferase: hisG (NCTC11923_01925).
Step 2: 1-(5-Phospho-D-ribosyl)-ATP => Phosphoribosyl-AMP. 1-(5-Phospho-D-ribosyl)-ATP + H2O <=> Phosphoribosyl-AMP + Diphosphate (R04035, EC 3.6.1.31). Catalysed by phosphoribosyl-ATP pyrophosphohydrolase: hisE (NCTC11923_01924).
Step 3: Phosphoribosyl-AMP => 5-(5-Phospho-D-ribosylaminoformimino)-1-(5-phosphoribosyl)-imidazole-4-carboxamide. Phosphoribosyl-AMP + H2O <=> 5-(5-Phospho-D-ribosylaminoformimino)-1-(5-phosphoribosyl)-imidazole-4-carboxamide (R04037, EC 3.5.4.19). Catalysed by phosphoribosyl-AMP cyclohydrolase: NCTC11923_01774.
Step 4: 5-(5-Phospho-D-ribosylaminoformimino)-1-(5-phosphoribosyl)-imidazole-4-carboxamide <=> N-(5'-Phospho-D-1'-ribulosylformimino)-5-amino-1-(5''-phospho-D-ribosyl)-4-imidazolecarboxamide (R04640, EC 5.3.1.16). Catalysed by phosphoribosyl isomerase A: priA_2 (NCTC11923_02168).
Step 5: N-(5'-Phospho-D-1'-ribulosylformimino)-5-amino-1-(5''-phospho-D-ribosyl)-4-imidazolecarboxamide => D-erythro-1-(Imidazol-4-yl)glycerol 3-phosphate. N-(5'-Phospho-D-1'-ribulosylformimino)-5-amino-1-(5''-phospho-D-ribosyl)-4-imidazolecarboxamide + L-Glutamine <=> D-erythro-1-(Imidazol-4-yl)glycerol 3-phosphate + 1-(5'-Phosphoribosyl)-5-amino-4-imidazolecarboxamide + L-Glutamate (R04558, EC 4.3.2.10). Catalysed by imidazole glycerol-phosphate synthase subunit HisF: hisF (NCTC11923_01769); imidazole glycerol-phosphate synthase subunit HisH: hisH (NCTC11923_02169).
Step 6: D-erythro-1-(Imidazol-4-yl)glycerol 3-phosphate => 3-(Imidazol-4-yl)-2-oxopropyl phosphate. D-erythro-1-(Imidazol-4-yl)glycerol 3-phosphate <=> 3-(Imidazol-4-yl)-2-oxopropyl phosphate + H2O (R03457, EC 4.2.1.19). Catalysed by imidazoleglycerol-phosphate dehydratase: hisB (NCTC11923_02172).
Step 7: 3-(Imidazol-4-yl)-2-oxopropyl phosphate <=> L-Histidinol phosphate. L-Histidinol phosphate + 2-Oxoglutarate <=> 3-(Imidazol-4-yl)-2-oxopropyl phosphate + L-Glutamate (R03243, EC 2.6.1.9). Catalysed by histidinol-phosphate aminotransferase: pat (NCTC11923_00508), hisC (NCTC11923_02173).
Step 8: L-Histidinol phosphate => L-Histidinol. L-Histidinol phosphate + H2O <=> L-Histidinol + Orthophosphate (R03013, EC 3.1.3.15). Catalysed by histidinol-phosphatase: hisN (NCTC11923_02498).
Step 9: L-Histidinol => L-Histidinal. L-Histidinol + NAD+ <=> L-Histidinal + NADH + H+ (R03012, EC 1.1.1.23). Catalysed by histidinol dehydrogenase: hisD (NCTC11923_02186).
Step 10: L-Histidinal => L-Histidine. L-Histidinal + H2O + NAD+ <=> L-Histidine + NADH + H+ (R01163, EC 1.1.1.23). Catalysed by histidinol dehydrogenase: hisD.

Further reactions
  L-Glutamate + L-Cysteine => gamma-L-Glutamyl-L-cysteine. ATP + L-Glutamate + L-Cysteine <=> ADP + Orthophosphate + gamma-L-Glutamyl-L-cysteine (R00894, EC 6.3.2.2). Catalysed by glutamate---cysteine ligase: gshA (NCTC11923_01883).

Modules complete in this genome
  Histidine biosynthesis, PRPP => histidine (M00026)
